Organism: Trifolium pratense
Source: MapMan bin assignment (PLAZA 5.0)

Acyl carrier protein (4):
TPR.G17628, TPR.G2773, TPR.G12955, TPR.G13207

Ketoacyl-ACP (ptKAS) activities (5):
TPR.G12575, TPR.G19173, TPR.G3433, TPR.G36563, TPR.G4880

Hydroxyacyl-ACP dehydratase (2):
TPR.G10437, TPR.G13597

Ketoacyl-ACP reductase (1):
TPR.G22432

Enoyl-ACP reductase (2):
TPR.G26851, TPR.G32344

Elongation of exogenous chains (3):
TPR.G11871 TPR.G28941 TPR.G28942

Termination of chains (4):
TPR.G6409 TPR.G21956 TPR.G26759 TPR.G10360

MapMan bin: Lipid metabolism > fatty acid biosynthesis > plastidial fatty acid synthase (ptFAS) system
Identifier: 5.1.4
Parent bin: Lipid metabolism > fatty acid biosynthesis
Child terms with annotated genes: Lipid metabolism > fatty acid biosynthesis > plastidial fatty acid synthase (ptFAS) system > acyl carrier protein (ptACP) (4); Lipid metabolism > fatty acid biosynthesis > plastidial fatty acid synthase (ptFAS) system > ketoacyl-ACP synthase (ptKAS) activities (5); Lipid metabolism > fatty acid biosynthesis > plastidial fatty acid synthase (ptFAS) system > hydroxyacyl-ACP dehydratase (ptHD) (2); Lipid metabolism > fatty acid biosynthesis > plastidial fatty acid synthase (ptFAS) system > ketoacyl-ACP reductase (KAR) (1); Lipid metabolism > fatty acid biosynthesis > plastidial fatty acid synthase (ptFAS) system > enoyl-ACP reductase (ER) (2); Lipid metabolism > fatty acid biosynthesis > plastidial fatty acid synthase (ptFAS) system > elongation of exogenous fatty acid chains (3); Lipid metabolism > fatty acid biosynthesis > plastidial fatty acid synthase (ptFAS) system > termination of fatty acid chains (4)
